# CLEC1B
Organism: Sus scrofa

Receptors in cell-cell communication lists:
- PDPN: listed by ConnectomeDB2025; inferred from the human pair; PMID 17616532, 25458834